matairesinol biosynthesis

Organism: Manihot esculenta
Source: CassavaCyc enzyme list, placed on PMN pathways by enzyme name (computationally predicted pathway/genome database)

Reactions in order:
1. 2 coniferyl alcohol + hydrogen peroxide => 2 coniferyl alcohol radical + 2 H2O (EC 1.11.1.7; RXN-17352)
   no enzyme is linked to this step in the database
2. 4 coniferyl alcohol + dioxygen => 4 coniferyl alcohol radical + 2 H2O (EC 1.10.3.2; RXN-17351)
   no enzyme is linked to this step in the database
3. 2 coniferyl alcohol radical => (+)-pinoresinol (EC 1.10.3.-; RXN-8677)
   enzyme: (+)-pinoresinol-forming dirigent protein, encoded by Manes.01G050700
   follows step 1
4. H+ + (+)-pinoresinol + NADPH => (+)-lariciresinol + NADP+ (EC 1.23.1.1; RXN-8678)
   enzyme: (+)-pinoresinol reductase, encoded by Manes.15G185300, Manes.17G008901, Manes.17G009000, Manes.17G009100
5. (+)-lariciresinol + NADPH + H+ => (-)-secoisolariciresinol + NADP+ (EC 1.23.1.2; RXN-8679)
   enzyme: (-)-lariciresinol reductase, encoded by Manes.15G185300, Manes.17G009100
   enzyme: (+)-lariciresinol reductase, encoded by Manes.17G008901, Manes.17G009000
6. (-)-secoisolariciresinol + NAD+ => H+ + (3R,4R)-3,4-bis(4-hydroxy-3-methoxybenzyl)tetrahydro-2-furanol + NADH (EC 1.1.1; RXN-8680)
   enzyme: Secoisolariciresinol dehydrogenase, encoded by Manes.09G050600, Manes.07G052000
7. (3R,4R)-3,4-bis(4-hydroxy-3-methoxybenzyl)tetrahydro-2-furanol + NAD+ => H+ + (-)-matairesinol + NADH (EC 1.1.1.-; RXN-8681)
   no enzyme is linked to this step in the database
8. 2 coniferyl alcohol radical => (-)-pinoresinol (RXN-17353)
   no enzyme is linked to this step in the database
   follows step 2, 1
9. (-)-pinoresinol + NADPH + H+ => (-)-lariciresinol + NADP+ (EC 1.23.1.3; RXN-8683)
   enzyme: (+)-pinoresinol reductase, encoded by Manes.15G185300, Manes.17G008901, Manes.17G009000, Manes.17G009100
10. (-)-lariciresinol + NADPH + H+ => (+)-secoisolariciresinol + NADP+ (EC 1.23.1.4; RXN-8684)
   enzyme: (-)-lariciresinol reductase, encoded by Manes.15G185300, Manes.17G009100
   enzyme: (+)-lariciresinol reductase, encoded by Manes.17G008901, Manes.17G009000

Genes (7): Manes.01G050700, Manes.15G185300, Manes.17G008901, Manes.17G009000, Manes.17G009100, Manes.09G050600, Manes.07G052000

Identifier: PWY-5466
Pathway class: Lignan Biosynthesis
Linked pathways: (+)-pinoresinol -> sesamin biosynthesis; coniferyl alcohol -> phenylpropanoid biosynthesis
Evidence in the reference record: computational

Summary (from the reference record of this pathway):
General background: Lignans are a group of dimeric and/or oligomeric plant natural compounds of phenylpropanoid origin. They represent a structurally highly diverse compound class that is characterized by a 8,8'-linkage found in the C6-C3 dimers of coniferyl alcohol or other cinnamoyl alcohols although other interunit linkages (e.g. 8-5', 8-O-4) may also occur. Lignans and lignins are biosynthesized in two major branches which descend from the phenylpropanoid pathway. During the conquest of land this pathway has been substantially advanced with consequences for derivative biosyntheses such as for lignins/lignans, hydrolyzable and condensed tannins and flavonoids. Lignans are widespread among the plant kingdom but have not been found in aquatic plants such as algae indicating their crucial contribution to adaptation and fitness of terrestrial plants [PMID 11423139]. The structural biopolymers lignins and lignans accomplish different tasks in plants, lignins are involved in structural support and lignans have been attributed to protection and defense as their primary physiological functions. Taken together lignins and lignans count for about 30% of carbon in vascular plants. Beside their recognized functions as defense compounds in plants some lignans have attracted the attention of scientists because of their application in medicine and human health. Lignans possess most effective health protective and curative properties and have been employed as antioxidants [PMID 14995053], anti-carcinogenic agents [PMID 10800470] [PMID 16311631] and phytoestrogens [PMID 15377220]. Lignans can be subdivided into several structural subfamilies. The matairesinol pathway is an excellent example for a pathway that not only contains several types of lignans but also gives rise to other lignan subfamilies. (+)-pinoresinol (a furofuran) is sequentially converted to (+)-lariciresinol (a benzylaryltetrahydrofuran), (-)-secoisolariciresinol (a dibenzylbutane) and (-)-matairesinol (a dibenzylbutyrolactone) which is an intermediate in the biosynthetic route towards podophyllotoxin (an aryltetrahydronaphthalene) (compare 6-methoxypodophyllotoxin biosynthesis). About the pathway: Most lignans are optically active which results from the stereo-specific linkage that builds the various dimers. The unique protein that mediates the regio- and stereospecificity of bimolecular phenoxy radical coupling to generate oligomeric lignans and polymeric lignins has been identified and characterized [PMID 8994027]. It could be demonstrated that this protein forms a multigene family in plants [PMID 12359517] which are not limited to the formation of lignans but has been found to be involved in other biosyntheses of various phenolics employing corresponding radicals. The protein named 'dirigent protein' (DP) does not express any catalytic activity and serves only to bind and orientate the coniferyl alcohol-derived free radicals [PMID 10859176] [PMID 16023845]. The first step of the biosynthesis therefore includes two proteins, one enzyme which may be a unspecific oxidase and/or laccase and the dirigent protein mediating the radical-radical coupling with two coniferyl alcohol radical substrates [PMID 12135368] [PMID 14992596]. Two distinct enzyme classes of (+)-pinoresinol/(+)-lariciresinol reductase (PLR) have been identified that catalyze the second step in the matairesinol biosynthesis. Those enzymes are bifunctional and catalyze the enantioselective reduction of (+)-pinoresinol and (+)-lariciresinol towards (-)-secoisolaricinol as discovered in Forsythia [PMID 8910615] - left branch of the pathway- or engenders the formation of the opposite enantiomer (+)-secoisolariciresinol from (-)-pinoresinol and (-)-lariciresinol intermediates as demonstrated in western red cedar [PMID 9872995] - right branch of the pathway. Those enantiospecific enzymes have also been found in different species of the same genus [PMID 15949826]. Another bifunctional enzyme, i.e. (-)-secoisolariciresinol dehydrogenase (SDH) affords the formation of (-)-matairesinol [PMID 2037574] via the stable intermediate (-)-lactol [PMID 11278426]. The reaction mechanism was investigated in detail by means of the crystallized protein and it was shown that a catalytic triad with a strictly conserved tyrosine residue [PMID 15653677] was essential for catalytic activity [PMID 16493463].
